MapMan bin: chaperones and co-chaperones > HSP60s > organelle > chaperones
Species: Physcomitrium patens
Database: MapMan bin assignment (MapMan 3, cosmoss V1.6)
Identifier: 29.6.2.2.2
Parent bin: chaperones and co-chaperones > HSP60s > cytosolic > chaperones
Child terms with annotated genes: chaperones and co-chaperones > HSP60s > organelle > chaperones (13); chaperones and co-chaperones > HSP60s > organelle > co-chaperones (4)

chaperones and co-chaperones > HSP60s > organelle > chaperones (13):
- Pp1s114_95V6.1
- Pp1s149_289V6.1
- Pp1s14_298V6.1
- Pp1s15_485V6.1
- Pp1s15_485V6.2
- Pp1s16_322V6.1
- Pp1s16_322V6.2
- Pp1s170_46V6.1
- Pp1s276_75V6.1
- Pp1s378_9V6.1
- Pp1s378_9V6.2
- Pp1s44_339V6.1
- Pp1s52_245V6.1

chaperones and co-chaperones > HSP60s > organelle > co-chaperones (4):
Pp1s12_215V6.1 Pp1s12_216V6.1 Pp1s300_1V6.1 Pp1s553_2V6.1
